Thymidylate biosynthesis in Floricoccus penangensis ML061-4

Genome GCF_023704295.1 (Bacilli); 4 of 7 orthologous groups present.

- NrdD, Anaerobic ribonucleoside-triphosphate reductase (COG1328; EC 1.1.98.6): KIW23_RS00885 (WP_251315029.1, 747 aa)
- Dut, dUTP pyrophosphatase (dUTPase) (COG0756; EC 3.6.1.23): KIW23_RS09535 (WP_251314747.1, 148 aa)
- ThyA, Thymidylate synthase (COG0207; EC 2.1.1.45): KIW23_RS05585 (WP_251314137.1, 278 aa)
- Tmk, Thymidylate kinase (COG0125; EC 2.7.4.9): KIW23_RS02290 (WP_251315230.1, 213 aa)
Not found in this genome: Dcd (COG0717), Dut2 (COG4508), ThyX (COG1351)
